Organism: Sporormia fimetaria CBS 119925. Proteins placed by automatic annotation (unreviewed entries).

Sub-pathway: L-tryptophan from chorismate
Step 4 of 5: indole-3-glycerol-phosphate synthase (EC 4.1.1.48); phosphoribosylanthranilate isomerase (EC 5.3.1.24); anthranilate synthase (EC 4.1.3.27). Genes: M011DRAFT_404930 (A0A6A6V9D1)
  1-(2-carboxyphenylamino)-1-deoxy-D-ribulose 5-phosphate + H(+) = (1S,2R)-1-C-(indol-3-yl)glycerol 3-phosphate + CO2 + H2O [RHEA:23476]
  N-(5-phospho-beta-D-ribosyl)anthranilate = 1-(2-carboxyphenylamino)-1-deoxy-D-ribulose 5-phosphate [RHEA:21540]
  chorismate + L-glutamine = anthranilate + pyruvate + L-glutamate + H(+) [RHEA:21732]
Step 5 of 5: tryptophan synthase (EC 4.2.1.20). Genes: M011DRAFT_495395 (A0A6A6V8S1)
  (1S,2R)-1-C-(indol-3-yl)glycerol 3-phosphate + L-serine = D-glyceraldehyde 3-phosphate + L-tryptophan + H2O [RHEA:10532]

Not placed at a step:
Other members. Genes: M011DRAFT_493397 (A0A6A6VH77)

Pathway: L-tryptophan biosynthesis (amino-acid biosynthesis) in Sporormia fimetaria CBS 119925.
